Cutin, suberine and wax biosynthesis - Nocardioides baekrokdamisoli
KEGG pathway nbe00073
Organism: Nocardioides baekrokdamisoli (Prokaryotes > Bacteria > Actinomycetota > Nocardioides)
The steps and any description are KEGG's general ones. This genome's genes are matched to them by orthology.
Only part of this genome's gene assignments is listed here.
Class: Metabolism > Lipid metabolism

## Reactions
  Long-chain acyl-CoA + Primary alcohol => Wax ester. Long-chain acyl-CoA + Long-chain alcohol <=> CoA + Wax ester (R13459, EC 2.3.1.75). Catalysed by wax synthase / diacylglycerol O-acyltransferase: Back2_09950, Back2_17260, Back2_27050, Back2_29370.
